Fatty acid oxidation in Alkaliphilus transvaalensis ATCC 700919
Subsystem of AGORA2 Alkaliphilus transvaalensis ATCC 700919, a genome-scale metabolic model of Alkaliphilus transvaalensis ATCC 700919, version 2.01. It holds 9 reactions and 10 genes.

- Acetyl-CoA + Butanoyl-CoA ⇌ 3-Oxohexanoyl-CoA + CoA in the cytosol. acetyl-CoA C-acyltransferase (butanoyl-CoA) (r) (EC 2.3.1.16), encoded by (T335_RS0108615 or T335_RS0107495) or (T335_RS0108615 or T335_RS0107495).
- Acetyl-CoA + Hexanoyl-CoA (n-C6:0CoA) ⇌ 3-Oxooctanoyl-CoA + CoA in the cytosol. acetyl-CoA C-acyltransferase (hexanoyl-CoA) (r) (EC 2.3.1.16), encoded by T335_RS0108615 or T335_RS0107495.
- Acetyl-CoA + Octanoyl-CoA (n-C8:0CoA) ⇌ 3-Oxodecanoyl-CoA + CoA in the cytosol. acetyl-CoA C-acyltransferase (octanoyl-CoA) (r) (EC 2.3.1.16), encoded by T335_RS0107495 or T335_RS0108615.
- Acetyl-CoA + Decanoyl-CoA (n-C10:0CoA) ⇌ 3-Oxododecanoyl-CoA + CoA in the cytosol. acetyl-CoA C-acyltransferase (decanoyl-CoA) (r) (EC 2.3.1.16), encoded by T335_RS0107495 or T335_RS0108615.
- Acetyl-CoA + Dodecanoyl-CoA (n-C12:0CoA) ⇌ 3-Oxotetradecanoyl-CoA + CoA in the cytosol. acetyl-CoA C-acyltransferase (dodecanoyl-CoA) (r) (EC 2.3.1.16), encoded by T335_RS0107495 or T335_RS0108615.
- Acetyl-CoA + Tetradecanoyl-CoA (n-C14:0CoA) ⇌ 3-oxopalmitoyl-CoA(4-) + CoA in the cytosol. acetyl-CoA C-acyltransferase (tetradecanoyl-CoA) (r) (EC 2.3.1.16), encoded by T335_RS0107495 or T335_RS0108615.
- Acetyl-CoA + ATP + Bicarbonate → ADP + H+ + Malonyl-CoA + phosphate in the cytosol. Acetyl Coenzyme A Carboxylase (EC 6.4.1.2), encoded by T335_RS0107480.
- acyl carrier protein + Malonyl-CoA ⇌ CoA + Malonyl-[acyl-carrier protein] in the cytosol. Malonyl Coenzyme A-Acp Transacylase (EC 2.3.1.85), encoded by T335_RS0101520 or T335_RS19520 or T335_RS21435.
- acyl carrier protein + Acetyl-CoA ⇌ Acetyl-ACP + CoA in the cytosol. Acetyl Coenzyme A Acp Transacylase (EC 2.3.1.38), encoded by (T335_RS0104970 or T335_RS0101535) and (T335_RS0101510 or T335_RS0101130).

Genes: T335_RS0108615, T335_RS0107495, T335_RS0107480, T335_RS0104970, T335_RS0101535, T335_RS0101510, T335_RS0101130, T335_RS0101520, T335_RS19520, T335_RS21435